Pathway: Glycine, serine and threonine metabolism - Collinsella aerofaciens
KEGG pathway caer00260
Organism: Collinsella aerofaciens (Prokaryotes > Bacteria > Actinomycetota > Collinsella)
Derived from the reference map by orthology, which does not show that the pathway is active here.
Class: Metabolism > Amino acid metabolism

Serine is derived from 3-phospho-D-glycerate, an intermediate of glycolysis, and glycine is derived from serine. Threonine is an essential amino acid, which animals cannot synthesize. In bacteria and plants, threonine is derived from aspartate.

Threonine biosynthesis, aspartate => homoserine => threonine (module M00018, complete in this genome)
1. L-Aspartate => 4-Phospho-L-aspartate. ATP + L-Aspartate <=> ADP + 4-Phospho-L-aspartate (R00480, EC 2.7.2.4). Catalysed by aspartate kinase: CSV91_05975.
2. 4-Phospho-L-aspartate => L-Aspartate 4-semialdehyde. L-Aspartate 4-semialdehyde + Orthophosphate + NADP+ <=> 4-Phospho-L-aspartate + NADPH + H+ (R02291, EC 1.2.1.11). Catalysed by aspartate-semialdehyde dehydrogenase: CSV91_05970.
3. L-Aspartate 4-semialdehyde <=> L-Homoserine. L-Homoserine + NAD+ <=> L-Aspartate 4-semialdehyde + NADH + H+ (R01773, EC 1.1.1.3). Catalysed by homoserine dehydrogenase: CSV91_00650. Alternatively: L-Homoserine + NADP+ <=> L-Aspartate 4-semialdehyde + NADPH + H+ (R01775, EC 1.1.1.3). Catalysed by homoserine dehydrogenase: CSV91_00650.
4. L-Homoserine => O-Phospho-L-homoserine. ATP + L-Homoserine <=> ADP + O-Phospho-L-homoserine (R01771, EC 2.7.1.39). Catalysed by homoserine kinase: CSV91_05985.
5. O-Phospho-L-homoserine => L-Threonine. O-Phospho-L-homoserine + H2O <=> L-Threonine + Orthophosphate (R01466, EC 4.2.3.1). Catalysed by threonine synthase: CSV91_05980.

Serine biosynthesis, glycerate-3P => serine (module M00020, complete in this genome)
1. 3-Phospho-D-glycerate <=> 3-Phosphonooxypyruvate. 3-Phospho-D-glycerate + NAD+ <=> 3-Phosphonooxypyruvate + NADH + H+ (R01513, EC 1.1.1.95). Catalysed by D-3-phosphoglycerate dehydrogenase / 2-oxoglutarate reductase: CSV91_04125.
2. 3-Phosphonooxypyruvate <=> O-Phospho-L-serine. O-Phospho-L-serine + 2-Oxoglutarate <=> 3-Phosphonooxypyruvate + L-Glutamate (R04173, EC 2.6.1.52). Catalysed by phosphoserine aminotransferase: CSV91_04120.
3. O-Phospho-L-serine => L-Serine. O-Phospho-L-serine + H2O <=> L-Serine + Orthophosphate (R00582, EC 3.1.3.3). Catalysed by phosphoserine phosphatase: serB (CSV91_09310).

Further reactions
- L-Serine => Pyruvate. L-Serine <=> Pyruvate + Ammonia (R00220, EC 4.3.1.17). Catalysed by L-serine dehydratase: CSV91_02745.
- L-Threonine <=> Glycine. L-Threonine <=> Glycine + Acetaldehyde (R00751, EC 4.1.2.48). Catalysed by threonine aldolase: CSV91_08775.
- Glycine <=> L-Allothreonine. L-Allothreonine <=> Glycine + Acetaldehyde (R06171, EC 4.1.2.48). Catalysed by threonine aldolase: CSV91_08775.
- D-Glycerate => 2-Phospho-D-glycerate. D-Glycerate + ATP <=> 2-Phospho-D-glycerate + ADP (R08572, EC 2.7.1.165). Catalysed by glycerate 2-kinase: CSV91_07250.
- 2-Phospho-D-glycerate <=> 3-Phospho-D-glycerate (R01518, EC 5.4.2.12). Catalysed by 2,3-bisphosphoglycerate-independent phosphoglycerate mutase: CSV91_00890.

Modules complete in this genome
- Serine biosynthesis, glycerate-3P => serine (M00020)
- Threonine biosynthesis, aspartate => homoserine => threonine (M00018)
